Glycolysis in Amycolatopsis alba DSM 44262

Class: Carbohydrate degradation. Proteins placed by automatic annotation (unreviewed entries).

Sub-pathway: D-glyceraldehyde 3-phosphate and glycerone phosphate from D-glucose
Step 2 of 4: glucose-6-phosphate isomerase (EC 5.3.1.9). Genes: pgi (CFP75_21660, A0A229RPH4)
  alpha-D-glucose 6-phosphate = beta-D-fructose 6-phosphate [RHEA:11816]
Step 3 of 4: diphosphate--fructose-6-phosphate 1-phosphotransferase (EC 2.7.1.90). Genes: pfp (CFP75_21015, A0A229RQH2)
  beta-D-fructose 6-phosphate + diphosphate = beta-D-fructose 1,6-bisphosphate + phosphate + H(+) [RHEA:13613]
Step 4 of 4: fructose-bisphosphate aldolase (EC 4.1.2.13). Genes: CFP75_10655 (A0A229S0K0)
  beta-D-fructose 1,6-bisphosphate = D-glyceraldehyde 3-phosphate + dihydroxyacetone phosphate [RHEA:14729]

Sub-pathway: D-glyceraldehyde 3-phosphate from glycerone phosphate
Step 1 of 1: triose-phosphate isomerase (EC 5.3.1.1). Genes: tpiA (CFP75_35775, A0A229RBX8)
  D-glyceraldehyde 3-phosphate = dihydroxyacetone phosphate [RHEA:18585]

Sub-pathway: pyruvate from D-glyceraldehyde 3-phosphate
Step 2 of 5: phosphoglycerate kinase (EC 2.7.2.3). Genes: pgk (CFP75_35770, A0A229RCE0)
  (2R)-3-phosphoglycerate + ATP = (2R)-3-phospho-glyceroyl phosphate + ADP [RHEA:14801]
Step 3 of 5: phosphoglycerate mutase (2,3-diphosphoglycerate-dependent) (EC 5.4.2.11); phosphoglycerate mutase (2,3-diphosphoglycerate-independent) (EC 5.4.2.12). Genes: gpmA (CFP75_07345, A0A229S3U5)
  (2R)-2-phosphoglycerate = (2R)-3-phosphoglycerate [RHEA:15901]
Step 4 of 5: phosphopyruvate hydratase (EC 4.2.1.11). Genes: eno (CFP75_06475, A0A229S3T2), eno (CFP75_03290, A0A229S6J9)
  (2R)-2-phosphoglycerate = phosphoenolpyruvate + H2O [RHEA:10164]
Step 5 of 5: pyruvate kinase (EC 2.7.1.40). Genes: pyk (CFP75_20975, A0A229RPZ2)
  pyruvate + ATP = phosphoenolpyruvate + ADP + H(+) [RHEA:18157]
